Pathway: Sphingolipid metabolism - Acidianus brierleyi
KEGG pathway abri00600
Organism: Acidianus brierleyi (Prokaryotes > Archaea > Thermoproteota > Acidianus)
Genes are placed on KEGG's reference pathway by orthology. The organism may not use every step.
Only part of this genome's gene assignments is listed here.
Class: Metabolism > Lipid metabolism

Reactions
- Glucosylceramide => N-Acylsphingosine. Glucosylceramide + H2O <=> D-Glucose + N-Acylsphingosine (R01498, EC 3.2.1.45). Catalysed by non-lysosomal glucosylceramidase: DFR85_04185.
- D-Glucosylsphingosine => Sphingosine. D-Glucosylsphingosine + H2O <=> D-Glucose + Sphingosine (R13178, EC 3.2.1.45). Catalysed by non-lysosomal glucosylceramidase: DFR85_04185.
